Wybutosine-tRNA(Phe) biosynthesis in Gopherus evgoodei

Class: tRNA modification. Proteins placed by automatic annotation (unreviewed entries).

Member: tRNA 4-demethylwyosine synthase (AdoMet-dependent) (EC 4.1.3.44). Genes: LOC115636549 (A0A8C4VV04)
  N(1)-methylguanosine(37) in tRNA(Phe) + pyruvate + S-adenosyl-L-methionine = 4-demethylwyosine(37) in tRNA(Phe) + 5'-deoxyadenosine + L-methionine + CO2 + H2O [RHEA:36347]
Member: tRNA(Phe) 7-[(3-amino-3-carboxypropyl)-4-demethylwyosine(37)-N(4)]-methyltransferase (EC 2.1.1.282). Genes: TYW3 (A0A8C4VUW9)
  4-demethyl-7-[(3S)-3-amino-3-carboxypropyl]wyosine(37) in tRNA(Phe) + S-adenosyl-L-methionine = 7-[(3S)-3-amino-3-carboxypropyl]wyosine(37) in tRNA(Phe) + S-adenosyl-L-homocysteine + H(+) [RHEA:36635]
Member: tRNA(Phe) {7-[3-amino-3-(methoxycarbonyl)propyl]wyosine(37)-N}-methoxycarbonyltransferase (EC 2.3.1.231); tRNA(Phe) [7-(3-amino-3-carboxypropyl)wyosine(37)-O]-methyltransferase (EC 2.1.1.290). Genes: LCMT2 (A0A8C5EZD6)
  7-[(3S)-(3-amino-3-methoxycarbonyl)propyl]wyosine(37) in tRNA(Phe) + S-adenosyl-L-methionine + CO2 = wybutosine(37) in tRNA(Phe) + S-adenosyl-L-homocysteine + 2 H(+) [RHEA:37119]
  7-[(3S)-3-amino-3-carboxypropyl]wyosine(37) in tRNA(Phe) + S-adenosyl-L-methionine = 7-[(3S)-(3-amino-3-methoxycarbonyl)propyl]wyosine(37) in tRNA(Phe) + S-adenosyl-L-homocysteine [RHEA:36903]
